# Tyrosine metabolism - Leuconostoc mesenteroides subsp. mesenteroides ATCC 8293
KEGG pathway lme00350
Organism: Leuconostoc mesenteroides subsp. mesenteroides ATCC 8293 (Prokaryotes > Bacteria > Bacilli > Leuconostoc)
Derived from the reference map by orthology, which does not show that the pathway is active here.
Class: Metabolism > Amino acid metabolism

Reactions:
  L-Tyrosine <=> 3-(4-Hydroxyphenyl)pyruvate. L-Tyrosine + 2-Oxoglutarate <=> 3-(4-Hydroxyphenyl)pyruvate + L-Glutamate (R00734, EC 2.6.1.9). Catalysed by histidinol-phosphate aminotransferase: LEUM_1547.
  Succinate semialdehyde => Succinate. Succinate semialdehyde + NAD+ + H2O <=> Succinate + NADH + H+ (R00713, EC 1.2.1.16). Catalysed by succinate-semialdehyde dehydrogenase / glutarate-semialdehyde dehydrogenase: LEUM_0488, LEUM_1090.
  Succinate semialdehyde => Succinate. Succinate semialdehyde + NADP+ + H2O <=> Succinate + NADPH + H+ (R00714, EC 1.2.1.16, 1.2.1.79). Catalysed by succinate-semialdehyde dehydrogenase / glutarate-semialdehyde dehydrogenase: LEUM_0488, LEUM_1090.
  3,4-Dihydroxyphenylethyleneglycol <=> 3,4-Dihydroxymandelaldehyde. 3,4-Dihydroxyphenylethyleneglycol + NAD+ <=> 3,4-Dihydroxymandelaldehyde + NADH + H+ (R04880, EC 1.1.1.1). Catalysed by acetaldehyde dehydrogenase / alcohol dehydrogenase: LEUM_0146; alcohol dehydrogenase, propanol-preferring: LEUM_1919.
